Pathway: Bacterial secretion system - Shewanella woodyi
KEGG pathway swd03070
Organism: Shewanella woodyi (Prokaryotes > Bacteria > other Gammaproteobacteria > Shewanella)
Genes are placed on KEGG's reference pathway by orthology. The organism may not use every step.
Class: Environmental Information Processing > Membrane transport

Gram-negative bacteria secrete a wide range of proteins whose functions include biogenesis of organelles, such as pilli and flagella, nutrient acquisition, virulence, and efflux of drugs and other toxins. Six distinct secretion systems have been shown to mediate protein export through the inner and outer membranes of Gram-negative bacteria. These pathways are highly conserved throughout the Gram-negative bacterial species. In Gram-positive bacteria, secreted proteins are commonly translocated across the single membrane by the Sec pathway or the two-arginine (Tat) pathway.

## Genes
* Swoo_0201: signal recognition particle-docking protein FtsY [K03110]
* Swoo_0522: Sec-independent protein translocase, TatC subunit [K03118]
* Swoo_0523: twin-arginine translocation protein, TatB subunit [K03117]
* Swoo_0524: twin-arginine translocation protein, TatA/E family subunit [K03116]
* Swoo_1253: signal recognition particle protein [K03106; EC 3.6.5.4]
* Swoo_1757: preprotein translocase, YajC subunit [K03210]
* Swoo_1758: protein-export membrane protein SecD [K03072]
* Swoo_1759: protein-export membrane protein SecF [K03074]
* Swoo_2513: type VI secretion system Vgr family protein [K11904]
* Swoo_2514: type VI secretion system effector, Hcp1 family [K11903]
* Swoo_2516: type VI secretion protein IcmF [K11891]
* Swoo_2520: type VI secretion ATPase, ClpV1 family [K11907]
* Swoo_2521: conserved hypothetical protein [K11892]
* Swoo_2523: conserved hypothetical protein [K11906]
* Swoo_3564: preprotein translocase, SecG subunit [K03075]
* Swoo_3571: protein-export membrane protein SecF [K03074]
* Swoo_3572: protein-export membrane protein SecD [K03072]
* Swoo_4195: type I secretion outer membrane protein, TolC family [K12340]
* Swoo_4394: outer membrane protein [K12340]
* Swoo_4525: preprotein translocase, SecA subunit [K03070; EC 7.4.2.8]
* Swoo_4670: preprotein translocase, SecY subunit [K03076]
* Swoo_4703: preprotein translocase, SecE subunit [K03073]
* Swoo_4725: General secretion pathway M protein [K02462]
* Swoo_4726: general secretion pathway protein L [K02461]
* Swoo_4727: General secretion pathway protein K [K02460]
* Swoo_4728: general secretion pathway protein J [K02459]
* Swoo_4729: general secretion pathway protein I [K02458]
* Swoo_4730: general secretion pathway protein H [K02457]
* Swoo_4731: general secretion pathway protein G [K02456]
* Swoo_4732: general secretion pathway protein F [K02455]
* Swoo_4733: general secretory pathway protein E [K02454; EC 7.4.2.8]
* Swoo_4734: general secretion pathway protein D [K02453]
* Swoo_4735: general secretion pathway protein C [K02452]
* Swoo_4875: protein-export protein SecB [K03071]
* Swoo_4929: 60 kDa inner membrane insertion protein [K03217]

## Compounds on the reference map, across all species
ATP
